# Rps27l3
Organism: Rattus norvegicus (translated from human by orthology)
Evidence: text mining, prediction, high-throughput screens or automatic expansion of pathway diagrams; not curated as such by hand
Identifier: M0RA26

Text-mined or predicted regulation:
- Transcription factors without a cited paper, each regulates transcription of Rps27l3: A6IXY6, Gtf2b, Taf1, Tbp, Yy1 [ENCODE-proximal]; A6JCE7, Snapc4 [ReMap, DoRothEA confidence D]; Ets1, Fos, Foxa1, Foxp1, Hnf4a, Tfap2c [PAZAR, DoRothEA confidence D]